# Secondary metabolism > terpenoids > mevalonate pathway > 3-hydroxy-3-methylglutaryl-CoA reductase

Organism: Tripterygium wilfordii
Source: MapMan bin assignment (PLAZA 5.0)

Genes assigned to this bin (3):
- TWI79G1264
- TWI12G0952
- TWI56G0932

Identifier: 9.1.1.3
Parent bin: Secondary metabolism > terpenoids > mevalonate pathway
